Organism: Pestalotiopsis fici W106-1. Proteins placed by automatic annotation (unreviewed entries).

Sub-pathway: succinate from succinyl-CoA (ligase route)
Step 1 of 1: succinate--CoA ligase (ADP-forming) (EC 6.2.1.5). Genes: PFICI_14955 (W3WHF3), PFICI_10878 (W3WT56)
  succinate + ATP + CoA = succinyl-CoA + ADP + phosphate [RHEA:17661]

Sub-pathway: fumarate from succinate (eukaryal route)
Step 1 of 1: succinate dehydrogenase (EC 1.3.5.1). Genes: PFICI_00250 (W3XLS7), PFICI_01779 (W3XRT1)
  a quinone + succinate = fumarate + a quinol [RHEA:40523]

Pathway: tricarboxylic acid cycle (carbohydrate metabolism) in Pestalotiopsis fici W106-1.
